Starch and sucrose metabolism - Polaribacter sp. Q13
KEGG pathway polq00500
Organism: Polaribacter sp. Q13 (Prokaryotes > Bacteria > Bacteroidota > Polaribacter)
Derived from the reference map by orthology, which does not show that the pathway is active here.
Class: Metabolism > Carbohydrate metabolism

Glycogen biosynthesis, glucose-1P => glycogen/starch (module M00854, complete in this genome):
(1) D-Glucose 1-phosphate => UDP-glucose. Reaction R00289. No gene is listed for this step.
(2) UDP-glucose => Amylose. Reaction R00292. No gene is listed for this step.
(3) From the substrate of step 1: D-Glucose 1-phosphate => ADP-glucose. ATP + D-Glucose 1-phosphate <=> Diphosphate + ADP-glucose (R00948, EC 2.7.7.27). Catalysed by glucose-1-phosphate adenylyltransferase: JOP69_14615.
(4) ADP-glucose => Amylose. ADP-glucose + Amylose <=> ADP + Amylose (R02421, EC 2.4.1.21). Catalysed by starch synthase: JOP69_11235.
(5) Amylose <=> Starch (R02110, EC 2.4.1.18). Catalysed by 1,4-alpha-glucan branching enzyme: glgB (JOP69_14605).

Glycogen degradation, glycogen => glucose-6P (module M00855, partly present):
(1) Starch => D-Glucose 1-phosphate. Starch + Orthophosphate <=> Amylose + D-Glucose 1-phosphate (R02111, EC 2.4.1.1). Catalysed by glycogen phosphorylase: glgP (JOP69_08235); pullulanase: pulA (JOP69_16230).
(2) D-Glucose 1-phosphate <=> D-Glucose 6-phosphate (R08639, EC 5.4.2.2). Catalysed by phosphoglucomutase: JOP69_17495.

Further reactions:
beta-D-Glucose 1-phosphate <=> D-Glucose 6-phosphate (R11310, EC 5.4.2.6). Catalysed by beta-phosphoglucomutase: pgmB (JOP69_05090).
D-Glucose 6-phosphate <=> D-Fructose 6-phosphate (R00771, EC 5.3.1.9). Catalysed by glucose-6-phosphate isomerase: pgi (JOP69_10935).
D-Glucose 1-phosphate + ADP-glucose => alpha-Maltose 1-phosphate. ADP-glucose + D-Glucose 1-phosphate <=> ADP + alpha-Maltose 1-phosphate (R11530, EC 2.4.1.342). Catalysed by alpha-maltose-1-phosphate synthase: glgA (JOP69_14620).
alpha-Maltose 1-phosphate => Amylose. alpha-Maltose 1-phosphate + Amylose(n) <=> Orthophosphate + Amylose(n+2) (R09994, EC 2.4.99.16). Catalysed by starch synthase (maltosyl-transferring): JOP69_14610.
Cellobiose => D-Glucose. Cellobiose + H2O <=> 2 D-Glucose (R00306, EC 3.2.1.21). Catalysed by beta-glucosidase: JOP69_01405, JOP69_01445, JOP69_01815, JOP69_01920, JOP69_02130, JOP69_02860, JOP69_04630, JOP69_09875, JOP69_16995, JOP69_17000; beta-glucosidase: JOP69_16985.
Cellodextrin => Cellobiose + D-Glucose. Cellodextrin + (n-2) H2O <=> (n-2) D-Glucose + Cellobiose (R02887, EC 3.2.1.21). Catalysed by beta-glucosidase: JOP69_01405, JOP69_01445, JOP69_01815, JOP69_01920, JOP69_02130, JOP69_02860, JOP69_04630, JOP69_09875, JOP69_16995, JOP69_17000; beta-glucosidase: JOP69_16985.
Starch <=> Dextrin + Maltose (R02112, EC 3.2.1.1). Catalysed by alpha-amylase: JOP69_05060.
Maltose => D-Glucose. Maltose + H2O <=> 2 D-Glucose (R00028, EC 3.2.1.20). Catalysed by alpha-glucosidase: JOP69_04475, JOP69_14600.
Maltose => D-Glucose + beta-D-Glucose 1-phosphate. Maltose + Orthophosphate <=> D-Glucose + beta-D-Glucose 1-phosphate (R01555, EC 2.4.1.8). Catalysed by maltose phosphorylase: JOP69_05085.
Maltodextrin => Maltose. Maltodextrin + H2O <=> Maltose (R11262, EC 3.2.1.1). Catalysed by alpha-amylase: JOP69_05060.
Sucrose => D-Glucose + D-Fructose. Sucrose + H2O <=> D-Fructose + D-Glucose (R00801, EC 3.2.1.20). Catalysed by alpha-glucosidase: JOP69_04475, JOP69_14600.
D-Fructose => D-Fructose 6-phosphate. ATP + D-Fructose <=> ADP + D-Fructose 6-phosphate (R00760, EC 2.7.1.4). Catalysed by fructokinase: JOP69_02760, JOP69_07875.
beta-D-Glucoside => D-Glucose. beta-D-Glucoside + H2O <=> D-Glucose + ROH (R03527, EC 3.2.1.21). Catalysed by beta-glucosidase: JOP69_01405, JOP69_01445, JOP69_01815, JOP69_01920, JOP69_02130, JOP69_02860, JOP69_04630, JOP69_09875, JOP69_16995, JOP69_17000; beta-glucosidase: JOP69_16985.

Other genes on the map:
JOP69_09295

Modules complete in this genome:
Glycogen biosynthesis, glucose-1P => glycogen/starch (M00854)
